Solute transport > carrier-mediated transport > MFS superfamily > phosphate transporter (PHT4)
Anthoceros agrestis, MapMan bin assignment (PLAZA 5.0)

Identifier: 24.2.2.7
Parent bin: Solute transport > carrier-mediated transport > MFS superfamily

Genes assigned to this bin (2):
- AagrBONN_evm.TU.Sc2ySwM_228.4586
- AagrBONN_evm.TU.Sc2ySwM_344.1031
